Organism: Tepidibacter thalassicus DSM 15285. Proteins placed by automatic annotation (unreviewed entries).

Member: cysteine desulfurase (EC 2.8.1.7). Genes: iscS (SAMN02744040_00698, A0A1M5PYX3)
  (sulfur carrier)-H + L-cysteine = (sulfur carrier)-SH + L-alanine [RHEA:43892]

Pathway: iron-sulfur cluster biosynthesis (cofactor biosynthesis) in Tepidibacter thalassicus DSM 15285.
